MapMan bin: Cellular respiration > oxidative phosphorylation > NADH dehydrogenase complex > non-core modules > component NDUFC1
Species: Anthoceros agrestis
Database: MapMan bin assignment (PLAZA 5.0)
Identifier: 2.4.1.4.6
Parent bin: Cellular respiration > oxidative phosphorylation > NADH dehydrogenase complex > non-core modules

Genes assigned to this bin (1):
- AagrBONN_evm.TU.Sc2ySwM_369.4
